Organism: Cysteiniphilum litorale. Proteins placed by automatic annotation (unreviewed entries).

Sub-pathway: D-ribose 5-phosphate from beta-D-ribopyranose
Step 2 of 2: ribokinase (EC 2.7.1.15). Genes: rbsK (GCM10010995_21160, A0A8J2Z624)
  D-ribose + ATP = D-ribose 5-phosphate + ADP + H(+) [RHEA:13697]

Pathway: D-ribose degradation (carbohydrate metabolism) in Cysteiniphilum litorale.
